Organism: Digitaria exilis
Source: MapMan bin assignment (PLAZA 5.0)

Subgroup 1 (11):
Dexi1A01G0015810, Dexi1B01G0014740, Dexi2A01G0010520, Dexi2A01G0010530, Dexi2B01G0009870, Dexi2B01G0009880, Dexi5A01G0015450, Dexi5A01G0015460, Dexi5B01G0015590, Dexi5B01G0015600, Dexi8B01G0005550

Glycohydrolase (2):
Dexi9A01G0001420, Dexi9B01G0001330

MapMan bin: Protein modification > ADP-ribosylation
Identifier: 18.5
Parent bin: Protein modification
Child terms with annotated genes: Protein modification > ADP-ribosylation > protein ADP-ribosyltransferase (PARP) (11); Protein modification > ADP-ribosylation > poly(ADP-ribose) glycohydrolase (PARG) (2)
